Pathway: Glycerophospholipid metabolism - Semicossyphus pulcher (California sheephead)
KEGG pathway spul00564
Organism: Semicossyphus pulcher (California sheephead) (Eukaryotes > Animals > Fishes > other Teleostei)
The steps and any description are KEGG's general ones. This genome's genes are matched to them by orthology.
Class: Metabolism > Lipid metabolism

Phosphatidylcholine (PC) biosynthesis, choline => PC (module M00090, complete in this genome)
(1) Choline => Choline phosphate. ATP + Choline <=> ADP + Choline phosphate (R01021, EC 2.7.1.32). Catalysed by choline/ethanolamine kinase: chkb (138613242), chka (138613358).
(2) Choline phosphate => CDP-choline. CTP + Choline phosphate <=> Diphosphate + CDP-choline (R01890, EC 2.7.7.15). Catalysed by choline-phosphate cytidylyltransferase: pcyt1ba (138595607), 138600404, pcyt1aa (138612113).
(3) CDP-choline => Phosphatidylcholine. CDP-choline + 1,2-Diacyl-sn-glycerol <=> CMP + Phosphatidylcholine (R01321, EC 2.7.8.2). Catalysed by diacylglycerol cholinephosphotransferase: chpt1 (138599290); choline/ethanolamine phosphotransferase: cept1b (138606222).

Phosphatidylcholine (PC) biosynthesis, PE => PC (module M00091, complete in this genome)
(1) Phosphatidylethanolamine => Phosphatidyl-N-methylethanolamine. S-Adenosyl-L-methionine + Phosphatidylethanolamine <=> S-Adenosyl-L-homocysteine + Phosphatidyl-N-methylethanolamine (R02056, EC 2.1.1.17). Catalysed by phosphatidylethanolamine/phosphatidyl-N-methylethanolamine N-methyltransferase: pemt (138593527).
(2) Phosphatidyl-N-methylethanolamine => Phosphatidyl-N-dimethylethanolamine. S-Adenosyl-L-methionine + Phosphatidyl-N-methylethanolamine <=> S-Adenosyl-L-homocysteine + Phosphatidyl-N-dimethylethanolamine (R03424, EC 2.1.1.71). Catalysed by phosphatidylethanolamine/phosphatidyl-N-methylethanolamine N-methyltransferase: pemt.
(3) Phosphatidyl-N-dimethylethanolamine => Phosphatidylcholine. S-Adenosyl-L-methionine + Phosphatidyl-N-dimethylethanolamine <=> S-Adenosyl-L-homocysteine + Phosphatidylcholine (R01320, EC 2.1.1.71). Catalysed by phosphatidylethanolamine/phosphatidyl-N-methylethanolamine N-methyltransferase: pemt.

Phosphatidylethanolamine (PE) biosynthesis, ethanolamine => PE (module M00092, complete in this genome)
(1) Ethanolamine => Ethanolamine phosphate. ATP + Ethanolamine <=> ADP + Ethanolamine phosphate (R01468, EC 2.7.1.82). Catalysed by ethanolamine kinase: etnk1 (138599245), etnk2 (138606108), 138613302; choline/ethanolamine kinase: chkb, chka.
(2) Ethanolamine phosphate => CDP-ethanolamine. CTP + Ethanolamine phosphate <=> Diphosphate + CDP-ethanolamine (R02038, EC 2.7.7.14). Catalysed by ethanolamine-phosphate cytidylyltransferase: pcyt2 (138595208), 138602760.
(3) CDP-ethanolamine => Phosphatidylethanolamine. CDP-ethanolamine + 1,2-Diacyl-sn-glycerol <=> CMP + Phosphatidylethanolamine (R02057, EC 2.7.8.1). Catalysed by ethanolaminephosphotransferase: selenoi (138585411); choline/ethanolamine phosphotransferase: cept1b.

Phosphatidylethanolamine (PE) biosynthesis, PA => PS => PE (module M00093, partly present)
(1) Phosphatidate => CDP-diacylglycerol. CTP + Phosphatidate <=> Diphosphate + CDP-diacylglycerol (R01799, EC 2.7.7.41). Catalysed by phosphatidate cytidylyltransferase: cds1 (138609732), cds2 (138610575).
(2) CDP-diacylglycerol => Phosphatidylserine. Reaction R01800. No gene is listed for this step.
(3) Phosphatidylserine => Phosphatidylethanolamine. Phosphatidylserine <=> Phosphatidylethanolamine + CO2 (R02055, EC 4.1.1.65). Catalysed by phosphatidylserine decarboxylase: pisd (138602231).

Further reactions
Choline => Acetylcholine. Acetyl-CoA + Choline <=> CoA + Acetylcholine (R01023, EC 2.3.1.6). Catalysed by choline O-acetyltransferase: chata (138588790), 138593562.
Acetylcholine => Choline. Acetylcholine + H2O <=> Choline + Acetate (R01026, EC 3.1.1.7). Catalysed by acetylcholinesterase: 138599786, ache (138600985).
Choline phosphate => Choline. Choline phosphate + H2O <=> Choline + Orthophosphate (R06871, EC 3.1.3.75). Catalysed by phosphoethanolamine/phosphocholine phosphatase: 138593998, phospho1 (138604249).
Phosphatidylcholine => Phosphatidate. Phosphatidylcholine + H2O <=> Phosphatidate + Choline (R01310, EC 3.1.4.4). Catalysed by phospholipase D1/2: pld1a (138590982), pld2 (138594767), pld1b (138595576); phospholipase D3/4: 138591302, pld3 (138597095).
Phosphatidate => 1,2-Diacyl-sn-glycerol. Phosphatidate + H2O <=> 1,2-Diacyl-sn-glycerol + Orthophosphate (R02239, EC 3.1.3.4). Catalysed by phospholipid phosphatase: plpp2a (138591039), 138594641, plpp1a (138601777), ppap2d (138603073), plpp3 (138607063), plpp2b (138607848), 138610259, 138611471; phosphatidate phosphatase LPIN: lpin1b (138583768), lpin1a (138588253), 138595725, 138606019, lpin2 (138611387); diacylglycerol diphosphate phosphatase / phosphatidate phosphatase: plpp5 (138610818), plpp4 (138611024).
1,2-Diacyl-sn-glycerol => Phosphatidate. ATP + 1,2-Diacyl-sn-glycerol <=> ADP + Phosphatidate (R02240, EC 2.7.1.107). Catalysed by diacylglycerol kinase (ATP): dgkb (138583641), 138598131, dgki (138599225), dgkab (138605437).
Phosphatidylcholine => 1-Acyl-sn-glycero-3-phosphocholine. Phosphatidylcholine + H2O <=> 1-Acyl-sn-glycero-3-phosphocholine + Fatty acid (R01315, EC 3.1.1.4). Catalysed by secretory phospholipase A2: pla2g3 (138602435), 138610509; cytosolic phospholipase A2: 138602742, 138602944, 138603089; calcium-independent phospholipase A2: pla2g6 (138595372); HRAS-like suppressor 3: 138591623, 138598147, plaat1l (138603404).
1-Acyl-sn-glycero-3-phosphocholine => Phosphatidylcholine. Acyl-CoA + 1-Acyl-sn-glycero-3-phosphocholine <=> CoA + Phosphatidylcholine (R01318, EC 2.3.1.23). Catalysed by lysophosphatidylcholine acyltransferase / lyso-PAF acetyltransferase: 138584144, lpcat2 (138592248), lpcat1 (138608911); lysophospholipid acyltransferase: lpcat4 (138600847); lysophospholipid acyltransferase 5: lpcat3 (138584002).
Phosphatidylcholine => 2-Acyl-sn-glycero-3-phosphocholine. Phosphatidylcholine + H2O <=> 2-Acyl-sn-glycero-3-phosphocholine + Fatty acid (R01316, EC 3.1.1.32). Catalysed by HRAS-like suppressor 3: 138591623, 138598147, plaat1l.
Phosphatidylcholine => 1-Acyl-sn-glycero-3-phosphocholine. Phosphatidylcholine + Sterol <=> 1-Acyl-sn-glycero-3-phosphocholine + Steryl ester (R02114, EC 2.3.1.43). Catalysed by lecithin-cholesterol acyltransferase: lcat (138613043).
1-Acyl-sn-glycero-3-phosphocholine => sn-Glycero-3-phosphocholine. 1-Acyl-sn-glycero-3-phosphocholine + H2O <=> sn-Glycero-3-phosphocholine + Fatty acid (R02746, EC 3.1.1.5). Catalysed by lysophospholipase III: pla2g15 (138613152); lysophospholipid hydrolase: pnpla6 (138594263), 138601782, pnpla7b (138609726).
sn-Glycero-3-phosphocholine => sn-Glycerol 3-phosphate + Choline. sn-Glycero-3-phosphocholine + H2O <=> Choline + sn-Glycerol 3-phosphate (R01030, EC 3.1.4.2). Catalysed by glycerophosphocholine phosphodiesterase GPCPD1: gpcpd1 (138584102); glycerophosphocholine phosphodiesterase: gdpd5b (138596820).
sn-Glycerol 3-phosphate <=> Glycerone phosphate. sn-Glycerol 3-phosphate + NAD+ <=> Glycerone phosphate + NADH + H+ (R00842, EC 1.1.1.8). Catalysed by glycerol-3-phosphate dehydrogenase (NAD+): gpd1l (138583916), 138589571, 138603464, gpd1b (138605634).
Glycerone phosphate => Acylglycerone phosphate. Acyl-CoA + Glycerone phosphate <=> CoA + Acylglycerone phosphate (R01013, EC 2.3.1.42). Catalysed by glyceronephosphate O-acyltransferase: gnpat2 (138584387), gnpat (138611433).
1-Acyl-sn-glycerol 3-phosphate => Phosphatidate. Phosphatidate + CoA <=> 1-Acyl-sn-glycerol 3-phosphate + Acyl-CoA (R02241, EC 2.3.1.51). Catalysed by lysophosphatidate acyltransferase: agpat2 (138602069); lysocardiolipin and lysophospholipid acyltransferase: lclat1 (138591269); lysophospholipid acyltransferase 1/2: mboat1 (138584751), mboat2b (138585163), mboat2a (138591706); lysophosphatidic acid acyltransferase / lysophosphatidylinositol acyltransferase: agpat4 (138588424), agpat3 (138592656); lysophosphatidiate acyltransferase: agpat5 (138588277).
sn-Glycerol 3-phosphate <=> Glycerone phosphate. sn-Glycerol 3-phosphate + FAD <=> Glycerone phosphate + FADH2 (R00848, EC 1.1.5.3). Catalysed by glycerol-3-phosphate dehydrogenase: gpd2 (138603500).
sn-Glycerol 3-phosphate => 1-Acyl-sn-glycerol 3-phosphate. sn-Glycerol 3-phosphate + Acyl-CoA <=> 1-Acyl-sn-glycerol 3-phosphate + CoA (R00851, EC 2.3.1.15). Catalysed by glycerol-3-phosphate O-acyltransferase 1/2: gpam (138593650), gpat2 (138610814).
CDP-glycerol => sn-Glycerol 3-phosphate. CDP-glycerol + H2O <=> CMP + sn-Glycerol 3-phosphate (R00855, EC 3.6.1.16). Catalysed by manganese-dependent ADP-ribose/CDP-alcohol diphosphatase: adprm (138593656).
Phosphatidylcholine => Phosphatidylserine. Phosphatidylcholine + L-Serine <=> Phosphatidylserine + Choline (R07377). Catalysed by phosphatidylserine synthase 1: ptdss1a (138584702), ptdss1b (138608892).
Phosphatidylserine => 2-Acyl-sn-glycero-3-phosphoserine. Phosphatidylserine + H2O <=> 2-Acyl-sn-glycero-3-phosphoserine + Fatty acid (R04034, EC 3.1.1.111, 3.1.1.32). Catalysed by phosphatidylserine sn-1 acylhydrolase: pla1a (138592414); HRAS-like suppressor 3: 138591623, 138598147, plaat1l.
2-Acyl-sn-glycero-3-phosphocholine => sn-Glycero-3-phosphocholine. 2-Acyl-sn-glycero-3-phosphocholine + H2O <=> sn-Glycero-3-phosphocholine + Fatty acid (R02747, EC 3.1.1.5). Catalysed by lysophospholipase II: lypla2 (138609012); lysophospholipid hydrolase: pnpla6, 138601782, pnpla7b.
Phosphatidylethanolamine => Phosphatidate. Phosphatidylethanolamine + H2O <=> Ethanolamine + Phosphatidate (R02051, EC 3.1.4.4). Catalysed by phospholipase D1/2: pld1a, pld2, pld1b; phospholipase D3/4: 138591302, pld3.
Phosphatidylethanolamine => Ethanolamine phosphate + 1,2-Diacyl-sn-glycerol. Phosphatidylethanolamine + H2O <=> 1,2-Diacyl-sn-glycerol + Ethanolamine phosphate (R02052, EC 3.1.4.62). Catalysed by sphingomyelin synthase / ceramide phosphoethanolamine synthase / phosphatidylethanolamine phospholipase C: sgms1a (138588709), sgms2a (138594962), 138600690; ceramide phosphoethanolamine synthase / phosphatidylethanolamine phospholipase C: 138593513.
Ethanolamine phosphate => Acetaldehyde. Ethanolamine phosphate + H2O <=> Acetaldehyde + Ammonia + Orthophosphate (R00748, EC 4.2.3.2). Catalysed by ethanolamine-phosphate phospho-lyase: etnppl (138600839).
Ethanolamine phosphate => N-Methylethanolamine phosphate. S-Adenosyl-L-methionine + Ethanolamine phosphate <=> S-Adenosyl-L-homocysteine + N-Methylethanolamine phosphate (R02037, EC 2.1.1.103). Catalysed by phosphoethanolamine N-methyltransferase: pmt (138598611).
N-Methylethanolamine phosphate => Phosphodimethylethanolamine. S-Adenosyl-L-methionine + N-Methylethanolamine phosphate <=> S-Adenosyl-L-homocysteine + Phosphodimethylethanolamine (R06868, EC 2.1.1.103). Catalysed by phosphoethanolamine N-methyltransferase: pmt.
Phosphodimethylethanolamine => Choline phosphate. S-Adenosyl-L-methionine + Phosphodimethylethanolamine <=> S-Adenosyl-L-homocysteine + Choline phosphate (R06869, EC 2.1.1.103). Catalysed by phosphoethanolamine N-methyltransferase: pmt.
Ethanolamine phosphate => Ethanolamine. Ethanolamine phosphate + H2O <=> Ethanolamine + Orthophosphate (R06870, EC 3.1.3.75). Catalysed by phosphoethanolamine/phosphocholine phosphatase: 138593998, phospho1.
Phosphatidylethanolamine => 1-Acyl-sn-glycero-3-phosphoethanolamine. Phosphatidylethanolamine + H2O <=> 1-Acyl-sn-glycero-3-phosphoethanolamine + Fatty acid (R02053, EC 3.1.1.4). Catalysed by secretory phospholipase A2: pla2g3, 138610509; cytosolic phospholipase A2: 138602742, 138602944, 138603089; calcium-independent phospholipase A2: pla2g6; HRAS-like suppressor 3: 138591623, 138598147, plaat1l.
1-Acyl-sn-glycero-3-phosphoethanolamine => sn-Glycero-3-phosphoethanolamine. 1-Acyl-sn-glycero-3-phosphoethanolamine + H2O <=> Fatty acid + sn-Glycero-3-phosphoethanolamine (R03416, EC 3.1.1.5). Catalysed by lysophospholipid hydrolase: pnpla6, 138601782, pnpla7b.
sn-Glycero-3-phosphoethanolamine => Ethanolamine + sn-Glycerol 3-phosphate. sn-Glycero-3-phosphoethanolamine + H2O <=> Ethanolamine + sn-Glycerol 3-phosphate (R01470, EC 3.1.4.2). Catalysed by glycerophosphocholine phosphodiesterase GPCPD1: gpcpd1; glycerophosphocholine phosphodiesterase: gdpd5b.
1-Acyl-sn-glycero-3-phosphoethanolamine => Phosphatidylethanolamine. Phosphatidylethanolamine + CoA <=> 1-Acyl-sn-glycero-3-phosphoethanolamine + Acyl-CoA (R04480, EC 2.3.1.23). Catalysed by lysophospholipid acyltransferase: lpcat4; lysophospholipid acyltransferase 5: lpcat3; lysophospholipid acyltransferase 1/2: mboat1, mboat2b, mboat2a.
Phosphatidylethanolamine => 2-Acyl-sn-glycero-3-phosphoethanolamine. Phosphatidylethanolamine + H2O <=> 2-Acyl-sn-glycero-3-phosphoethanolamine + Fatty acid (R02054, EC 3.1.1.32). Catalysed by HRAS-like suppressor 3: 138591623, 138598147, plaat1l.
2-Acyl-sn-glycero-3-phosphoethanolamine => sn-Glycero-3-phosphoethanolamine. 2-Acyl-sn-glycero-3-phosphoethanolamine + H2O <=> Fatty acid + sn-Glycero-3-phosphoethanolamine (R03417, EC 3.1.1.5). Catalysed by lysophospholipase II: lypla2; lysophospholipid hydrolase: pnpla6, 138601782, pnpla7b.
Phosphatidylethanolamine => Phosphatidylserine. Phosphatidylethanolamine + L-Serine <=> Phosphatidylserine + Ethanolamine (R07376, EC 2.7.8.29). Catalysed by phosphatidylserine synthase 2: ptdss2 (138613403).
CDP-diacylglycerol => Phosphatidylglycerophosphate. CDP-diacylglycerol + sn-Glycerol 3-phosphate <=> CMP + Phosphatidylglycerophosphate (R01801, EC 2.7.8.5). Catalysed by CDP-diacylglycerol---glycerol-3-phosphate 3-phosphatidyltransferase: 138593207.
CDP-diacylglycerol + Phosphatidylglycerol => Cardiolipin. Phosphatidylglycerol + CDP-diacylglycerol <=> Cardiolipin + CMP (R02030, EC 2.7.8.41). Catalysed by cardiolipin synthase (CMP-forming): crls1 (138588558).
Monolysocardiolipin => Cardiolipin. Acyl-CoA + Monolysocardiolipin <=> CoA + Cardiolipin (R09037, EC 2.3.1.-). Catalysed by monolysocardiolipin acyltransferase: tafazzin (138589819); lysocardiolipin and lysophospholipid acyltransferase: lclat1.
CDP-diacylglycerol => 1-Phosphatidyl-D-myo-inositol. CDP-diacylglycerol + myo-Inositol <=> CMP + 1-Phosphatidyl-D-myo-inositol (R01802, EC 2.7.8.11). Catalysed by CDP-diacylglycerol--inositol 3-phosphatidyltransferase: cdipt (138604146).
1-Acylglycerophosphoinositol => 1-Phosphatidyl-D-myo-inositol. Acyl-CoA + 1-Acylglycerophosphoinositol <=> CoA + 1-Phosphatidyl-D-myo-inositol (R09034, EC 2.3.1.-). Catalysed by lysocardiolipin and lysophospholipid acyltransferase: lclat1; lysophospholipid acyltransferase 7: mboat7 (138584742); lysophosphatidic acid acyltransferase / lysophosphatidylinositol acyltransferase: agpat4, agpat3.
1-Acyl-sn-glycero-3-phosphoserine => Phosphatidylserine. Acyl-CoA + 1-Acyl-sn-glycero-3-phosphoserine <=> CoA + Phosphatidylserine (R09035, EC 2.3.1.-). Catalysed by lysophospholipid acyltransferase: lpcat4; lysophospholipid acyltransferase 5: lpcat3; lysophospholipid acyltransferase 1/2: mboat1, mboat2b, mboat2a.
1-Acyl-sn-glycero-3-phosphoglycerol => Phosphatidylglycerol. Acyl-CoA + 1-Acyl-sn-glycero-3-phosphoglycerol <=> CoA + Phosphatidylglycerol (R09036, EC 2.3.1.-). Catalysed by lysophosphatidylcholine acyltransferase / lyso-PAF acetyltransferase: 138584144, lpcat2, lpcat1; lysophospholipid acyltransferase: lpcat4; lysocardiolipin and lysophospholipid acyltransferase: lclat1; lysophosphatidylglycerol acyltransferase 1: lpgat1 (138585353).

Modules complete in this genome
Phosphatidylcholine (PC) biosynthesis, choline => PC (M00090)
Phosphatidylcholine (PC) biosynthesis, PE => PC (M00091)
Phosphatidylethanolamine (PE) biosynthesis, ethanolamine => PE (M00092)
